One subsystem of AGORA2 Prevotella nigrescens F0103, a genome-scale metabolic model of Prevotella nigrescens F0103, version 2.01: 12 reactions and 18 genes.
Reactions are grouped by the subsystem they have in other AGORA2 strains.

1. 2-Deoxy-D-ribose-5-phosphate acetaldehyde-lyase, EC 4.1.2.4
   2-deoxy-D-ribose 5-phosphate(2-) ⇌ Acetaldehyde + Glyceraldehyde 3-phosphate  (cytoplasm)
   Genes: HMPREF0662_RS08140
   MetaNetX MNXR50871

2. Transaldolase, EC 2.2.1.2
   Glyceraldehyde 3-phosphate + Sedoheptulose 7-phosphate ⇌ D-Erythrose 4-phosphate + D-Fructose 6-phosphate  (cytoplasm)
   KEGG R01827; MetaNetX MNXR104715

3. Sedoheptulose 1,7-bisphosphate D-glyceraldehyde-3-phosphate-lyase, EC 4.1.2.13
   Sedoheptulose 1,7-bisphosphate ⇌ Dihydroxyacetone phosphate + D-Erythrose 4-phosphate  (cytoplasm)
   Genes: HMPREF0662_RS10635
   MetaNetX MNXR2186

4. Transketolase, EC 2.2.1.1
   D-Erythrose 4-phosphate + D-xylulose 5-phosphate(2-) ⇌ D-Fructose 6-phosphate + Glyceraldehyde 3-phosphate  (cytoplasm)
   Genes: 702439.3.2186_42.peg
   KEGG R01830; MetaNetX MNXR104869

5. D-xylulose-5-phosphate:thiamin diphosphate glycolaldehydetransferase
   proton + Thiamine diphosphate + D-xylulose 5-phosphate(2-) ⇌ alpha,beta-Dihydroxyethyl-ThDP + Glyceraldehyde 3-phosphate  (cytoplasm)
   Genes: WP_004364985.1

6. Transketolase, EC 2.2.1.1
   alpha-D-Ribose 5-phosphate + D-xylulose 5-phosphate(2-) ⇌ Glyceraldehyde 3-phosphate + Sedoheptulose 7-phosphate  (cytoplasm)
   Genes: 702439.3.2186_42.peg
   MetaNetX MNXR104868

7. ATPSedoheptulose 7-phosphate 1-phosphotransferase, EC 2.7.1.11
   ATP + Sedoheptulose 7-phosphate → ADP + proton + Sedoheptulose 1,7-bisphosphate  (cytoplasm)
   Genes: HMPREF0662_RS01500 or pfkA or HMPREF0662_RS09225 or HMPREF0662_RS09220
   MetaNetX MNXR4174

8. ATP:Sedoheptulose 1-Phosphotransferase, EC 2.7.1.3
   Sedoheptulose + ATP ⇌ Sedoheptulose 1-phosphate + ADP + proton  (cytoplasm)
   Genes: coaW
   KEGG R03819

9. Phosphopentomutase, EC 5.4.2.-, 5.4.2.2, 5.4.2.7
   alpha-D-Ribose 1-phosphate ⇌ alpha-D-Ribose 5-phosphate  (cytoplasm)
   Genes: WP_036881656.1 or HMPREF0662_RS04840
   MetaNetX MNXR103115

10. Phosphoribosylpyrophosphate Synthetase, EC 2.7.6.1
   ATP + alpha-D-Ribose 5-phosphate ⇌ AMP + proton + 5-Phospho-alpha-D-ribose 1-diphosphate  (cytoplasm)
   Genes: J5A59_RS08375 or HMPREF0662_RS11175
   MetaNetX MNXR103215

11. Ribose-5-Phosphate Isomerase, EC 5.3.1.6
   alpha-D-Ribose 5-phosphate ⇌ D-ribulose 5-phosphate(2-)  (cytoplasm)
   Genes: 702439.3.2187_40.peg
   MetaNetX MNXR104084

12. Ribulose 5-Phosphate 3-Epimerase, EC 5.1.3.1
   D-ribulose 5-phosphate(2-) ⇌ D-xylulose 5-phosphate(2-)  (cytoplasm)
   Genes: WP_004363928.1 or HMPREF0662_RS08415 or HMPREF0662_RS09985 or WP_004364397.1
   KEGG R01529; MetaNetX MNXR104083

Genes: HMPREF0662_RS08140, HMPREF0662_RS10635, coaW, HMPREF0662_RS01500, pfkA, HMPREF0662_RS09225, HMPREF0662_RS09220, WP_036881656.1, HMPREF0662_RS04840, J5A59_RS08375, HMPREF0662_RS11175, WP_004363928.1, HMPREF0662_RS08415, HMPREF0662_RS09985, WP_004364397.1, 702439.3.2187_40.peg, WP_004364985.1, 702439.3.2186_42.peg

Subsystem: Pentose phosphate pathway